# Ubap2l
Organism: Mus musculus (translated from human by orthology)
Evidence: text mining, prediction, high-throughput screens or automatic expansion of pathway diagrams; not curated as such by hand
Identifier: Q80X50
Protein name: Ubiquitin-associated protein 2-like

Text-mined or predicted regulation:
1. Transcription factors without a cited paper, each regulates transcription of Ubap2l: Bhlhe40, Cebpb, Ep300, Foxa1, Foxa2, Hnf4g, Hsf1, Sp1, Srebf1 [ENCODE-distal]; Cebpa, Ctcf, Egr1, Fos, Foxp1, Gata2, Mitf, Runx1, Spi1, Stat1, Tfap2c [PAZAR, DoRothEA confidence D]; Ets1 [PAZAR, ReMap, DoRothEA confidence B]; Glyr1, Smad5, Zbtb11, Zc3h8, Zfx [ReMap, DoRothEA confidence D]; Hnf4a [ENCODE-distal, HOCOMOCO, PAZAR, DoRothEA confidence C]; Max, Myc, Usf2 [ENCODE-proximal]; Usf1 [ENCODE-distal, ENCODE-proximal]